Organism: Ceratophyllum demersum
Source: MapMan bin assignment (PLAZA 5.0)

Genes assigned to this bin (2):
- CDE01G0732
- CDE02G2721

MapMan bin: Protein translocation > nucleus > nucleocytoplasmic transport > nuclear pore complex (NPC) > central subcomplex > nucleoporin (NUP58)
Identifier: 23.5.1.1.6.3
Parent bin: Protein translocation > nucleus > nucleocytoplasmic transport > nuclear pore complex (NPC) > central subcomplex
